L-proline biosynthesis in Pseudorhizobium flavum

Class: Amino-acid biosynthesis. Proteins placed by automatic annotation (unreviewed entries).

Sub-pathway: L-glutamate 5-semialdehyde from L-glutamate
Step 1 of 2: glutamate 5-kinase (EC 2.7.2.11). Genes: proB (HNQ75_003540, A0A7W9Z009)
  L-glutamate + ATP = L-glutamyl 5-phosphate + ADP [RHEA:14877]
Step 2 of 2: glutamate-5-semialdehyde dehydrogenase (EC 1.2.1.41). Genes: proA (HNQ75_003539, A0A7W9Z098)
  L-glutamate 5-semialdehyde + phosphate + NADP(+) = L-glutamyl 5-phosphate + NADPH + H(+) [RHEA:19541]

Sub-pathway: L-proline from L-glutamate 5-semialdehyde
Step 1 of 1: pyrroline-5-carboxylate reductase (EC 1.5.1.2). Genes: proC (HNQ75_000446, A0A7X0DB80)
  L-proline + NADP(+) = (S)-1-pyrroline-5-carboxylate + NADPH + 2 H(+) [RHEA:14109]
  L-proline + NAD(+) = (S)-1-pyrroline-5-carboxylate + NADH + 2 H(+) [RHEA:14105]
